MapMan bin: DNA damage response > DNA repair polymerase activities > DNA polymerase kappa (POLK)
Species: Lonicera japonica
Database: MapMan bin assignment (PLAZA 5.0)
Identifier: 14.2.3
Parent bin: DNA damage response > DNA repair polymerase activities

Genes assigned to this bin (1):
- Lj5A219G36
